L-histidine degradation into L-glutamate in Pontimicrobium aquaticum

Class: Amino-acid degradation. Proteins placed by automatic annotation (unreviewed entries).

Sub-pathway: N-formimidoyl-L-glutamate from L-histidine
Step 1 of 3: histidine ammonia-lyase (EC 4.3.1.3). Genes: hutH (E5167_11145, A0A4U0EQB3)
  L-histidine = trans-urocanate + NH4(+) [RHEA:21232]
Step 2 of 3: urocanate hydratase (EC 4.2.1.49). Genes: E5167_14865 (A0A4U0ELG2)
  4-imidazolone-5-propanoate = trans-urocanate + H2O [RHEA:13101]
Step 3 of 3: imidazolonepropionase (EC 3.5.2.7). Genes: hutI (E5167_11740, A0A4U0EQM9)
  4-imidazolone-5-propanoate + H2O = N-formimidoyl-L-glutamate [RHEA:23660]

Not placed at a step:
Other members. Genes: ftcD (E5167_12930, A0A4U0EPI9)
